S-adenosyl-L-methionine biosynthesis in Paracoccus isoporae

Class: Amino-acid biosynthesis. Proteins placed by automatic annotation (unreviewed entries).

Sub-pathway: S-adenosyl-L-methionine from L-methionine
Step 1 of 1: methionine adenosyltransferase (EC 2.5.1.6). Genes: metK (SAMN05421538_101676, A0A1G6V2B3)
  L-methionine + ATP + H2O = S-adenosyl-L-methionine + phosphate + diphosphate [RHEA:21080]
